Protein processing in endoplasmic reticulum - Hymenobacter cellulosilyticus
KEGG pathway hcu04141
Organism: Hymenobacter cellulosilyticus (Prokaryotes > Bacteria > Bacteroidota > Hymenobacter)
Projected from a reference pathway through KEGG orthologs, so not all of it need apply to this organism.
Class: Genetic Information Processing > Folding, sorting and degradation

[Genes]
  htpG (MUN79_07070): molecular chaperone HtpG [K04079]
  MUN79_00030: Hsp20/alpha crystallin family protein [K13993]
  MUN79_04335: Hsp20/alpha crystallin family protein [K13993]
  MUN79_04715: Hsp20/alpha crystallin family protein [K13993]
